S-adenosyl-L-methionine biosynthesis in Rattus norvegicus

Class: Amino-acid biosynthesis. Proteins placed by automatic annotation (unreviewed entries).

Sub-pathway: S-adenosyl-L-methionine from L-methionine
Step 1 of 1: methionine adenosyltransferase (EC 2.5.1.6). Genes: Mat2a (F1LRB8), Mat1a (F1LZ34), Mat2al1 (A0A8I6G8F2)
  L-methionine + ATP + H2O = S-adenosyl-L-methionine + phosphate + diphosphate [RHEA:21080]

Not placed at a step:
Other members. Genes: Mat2b (A0A0G2JT30), Mat2a (A0A0G2K2T0)
